L-cysteine biosynthesis in Halobacillus halophilus DSM 2266

Class: Amino-acid biosynthesis. Proteins placed by automatic annotation (unreviewed entries).

Sub-pathway: L-cysteine from L-serine
Step 1 of 2: serine O-acetyltransferase (EC 2.3.1.30). Genes: cysE (HBHAL_1108, I0JH71)
  L-serine + acetyl-CoA = O-acetyl-L-serine + CoA [RHEA:24560]
Step 2 of 2: cysteine synthase (EC 2.5.1.47). Genes: cysK1 (HBHAL_1090, I0JH56), cysK2 (HBHAL_4822, I0JSN8)
  O-acetyl-L-serine + hydrogen sulfide = L-cysteine + acetate [RHEA:14829]
